Organism: Aliidiomarina shirensis. Proteins placed by automatic annotation (unreviewed entries).

Sub-pathway: GMP from XMP (L-Gln route)
Step 1 of 1: GMP synthase (glutamine-hydrolyzing) (EC 6.3.5.2). Genes: guaA (CWE13_05505, A0A432WUH1)
  XMP + L-glutamine + ATP + H2O = GMP + L-glutamate + AMP + diphosphate + 2 H(+) [RHEA:11680]

Pathway: GMP biosynthesis (purine metabolism) in Aliidiomarina shirensis.
